# Traes_1AS_F08B3720F targets (part 1 of 2)

Organism: Triticum aestivum
Source: PlantRegMap

Genes with the motif in their promoter (1421):
EPlTAEG00000000031, EPlTAEG00000000542, EPlTAEG00000000574, EPlTAEG00000000884, EPlTAEG00000001029, EPlTAEG00000001306, EPlTAEG00000001571, EPlTAEG00000002053, EPlTAEG00000002137, EPlTAEG00000002693, EPlTAEG00000003217, EPlTAEG00000003266, EPlTAEG00000003361, EPlTAEG00000003612, EPlTAEG00000003946, EPlTAEG00000003966, EPlTAEG00000004075, EPlTAEG00000004284, EPlTAEG00000004343, EPlTAEG00000004535, EPlTAEG00000004554, EPlTAEG00000004978, EPlTAEG00000005145, EPlTAEG00000005622, EPlTAEG00000006416,
EPlTAEG00000006614, EPlTAEG00000006624, EPlTAEG00000007075, EPlTAEG00000007266, EPlTAEG00000007387, EPlTAEG00000007674, EPlTAEG00000007726, EPlTAEG00000007895, EPlTAEG00000008039, EPlTAEG00000008348, EPlTAEG00000008600, EPlTAEG00000008807, EPlTAEG00000008828, EPlTAEG00000008922, EPlTAEG00000009125, EPlTAEG00000009334, EPlTAEG00000009608, EPlTAEG00000009620, TRAES3BF000300020CFD_g, TRAES3BF000900040CFD_g, TRAES3BF001600010CFD_g, TRAES3BF001900070CFD_g, TRAES3BF008400020CFD_g, TRAES3BF008800140CFD_g, TRAES3BF008800190CFD_g,
TRAES3BF009500010CFD_g, TRAES3BF009500070CFD_g, TRAES3BF009500090CFD_g, TRAES3BF010100010CFD_g, TRAES3BF010300030CFD_g, TRAES3BF010400030CFD_TG, TRAES3BF012000030CFD_g, TRAES3BF014500010CFD_RG, TRAES3BF015500100CFD_g, TRAES3BF015600050CFD_g, TRAES3BF016800060CFD_g, TRAES3BF018200040CFD_g, TRAES3BF019000140CFD_g, TRAES3BF019000210CFD_g, TRAES3BF019000220CFD_g, TRAES3BF020300070CFD_g, TRAES3BF021000040CFD_g, TRAES3BF021600010CFD_g, TRAES3BF021600100CFD_g, TRAES3BF021600290CFD_g, TRAES3BF021600300CFD_g, TRAES3BF021600310CFD_g, TRAES3BF021900070CFD_g, TRAES3BF024600020CFD_g, TRAES3BF024700140CFD_g,
TRAES3BF025900020CFD_g, TRAES3BF026000030CFD_g, TRAES3BF026500010CFD_RG, TRAES3BF027700200CFD_g, TRAES3BF028200010CFD_g, TRAES3BF028700060CFD_g, TRAES3BF029300010CFD_g, TRAES3BF030400020CFD_g, TRAES3BF030400140CFD_g, TRAES3BF030900020CFD_g, TRAES3BF032900030CFD_g, TRAES3BF033000050CFD_g, TRAES3BF035200180CFD_g, TRAES3BF035300030CFD_g, TRAES3BF035500030CFD_g, TRAES3BF039300020CFD_NCG, TRAES3BF039300060CFD_NCG, TRAES3BF039500130CFD_g, TRAES3BF040300050CFD_g, TRAES3BF041600030CFD_g, TRAES3BF042300010CFD_g, TRAES3BF043500040CFD_TG, TRAES3BF043700250CFD_g, TRAES3BF044200160CFD_g, TRAES3BF044200200CFD_g,
TRAES3BF045500020CFD_g, TRAES3BF046300120CFD_g, TRAES3BF046300180CFD_g, TRAES3BF046300210CFD_g, TRAES3BF046900010CFD_NCG, TRAES3BF046900020CFD_g, TRAES3BF047300010CFD_NCG, TRAES3BF047300020CFD_g, TRAES3BF047500070CFD_g, TRAES3BF048200010CFD_g, TRAES3BF048900030CFD_g, TRAES3BF048900090CFD_g, TRAES3BF050600010CFD_g, TRAES3BF050800010CFD_g, TRAES3BF050800310CFD_g, TRAES3BF051200120CFD_g, TRAES3BF051700010CFD_g, TRAES3BF052400010CFD_g, TRAES3BF052700020CFD_g, TRAES3BF052700350CFD_g, TRAES3BF053000050CFD_g, TRAES3BF053100060CFD_g, TRAES3BF053100150CFD_g, TRAES3BF054800020CFD_g, TRAES3BF054800040CFD_g,
TRAES3BF054900050CFD_g, TRAES3BF055300010CFD_g, TRAES3BF056300010CFD_g, TRAES3BF056300010CFD_NCG, TRAES3BF058700030CFD_g, TRAES3BF058900010CFD_g, TRAES3BF060200040CFD_g, TRAES3BF060400020CFD_g, TRAES3BF061100150CFD_g, TRAES3BF062500010CFD_g, TRAES3BF062500060CFD_g, TRAES3BF062500070CFD_g, TRAES3BF062900040CFD_g, TRAES3BF063600180CFD_g, TRAES3BF064700050CFD_g, TRAES3BF064800010CFD_TG, TRAES3BF064800020CFD_TG, TRAES3BF064800040CFD_g, TRAES3BF065100030CFD_g, TRAES3BF065400010CFD_TG, TRAES3BF065400020CFD_TG, TRAES3BF065800010CFD_g, TRAES3BF066100020CFD_g, TRAES3BF066200040CFD_g, TRAES3BF066400010CFD_g,
TRAES3BF067800180CFD_g, TRAES3BF068500020CFD_g, TRAES3BF068800030CFD_g, TRAES3BF069000020CFD_g, TRAES3BF070800020CFD_g, TRAES3BF070900130CFD_g, TRAES3BF072300120CFD_g, TRAES3BF072400030CFD_g, TRAES3BF072500050CFD_g, TRAES3BF072600060CFD_g, TRAES3BF073300060CFD_g, TRAES3BF074100010CFD_g, TRAES3BF075100020CFD_g, TRAES3BF076700020CFD_g, TRAES3BF077300010CFD_g, TRAES3BF077900070CFD_g, TRAES3BF078500090CFD_g, TRAES3BF078500210CFD_g, TRAES3BF078800010CFD_g, TRAES3BF080000010CFD_g, TRAES3BF080100050CFD_g, TRAES3BF081500070CFD_g, TRAES3BF082100120CFD_g, TRAES3BF082100130CFD_g, TRAES3BF082400010CFD_g,
TRAES3BF082600160CFD_g, TRAES3BF082800220CFD_g, TRAES3BF083000230CFD_g, TRAES3BF084300010CFD_g, TRAES3BF084900060CFD_g, TRAES3BF086800060CFD_g, TRAES3BF087200030CFD_g, TRAES3BF088900020CFD_g, TRAES3BF089300010CFD_g, TRAES3BF089600040CFD_g, TRAES3BF089600070CFD_g, TRAES3BF090400070CFD_g, TRAES3BF090900010CFD_g, TRAES3BF091100230CFD_g, TRAES3BF091200140CFD_g, TRAES3BF091300110CFD_g, TRAES3BF091500020CFD_g, TRAES3BF091500030CFD_g, TRAES3BF091600230CFD_g, TRAES3BF091900100CFD_g, TRAES3BF092000020CFD_g, TRAES3BF092300040CFD_g, TRAES3BF092800020CFD_g, TRAES3BF093800050CFD_g, TRAES3BF096700020CFD_g,
TRAES3BF098900040CFD_g, TRAES3BF099000020CFD_g, TRAES3BF099600140CFD_g, TRAES3BF099700020CFD_g, TRAES3BF099900050CFD_g, TRAES3BF100600010CFD_TG, TRAES3BF100900030CFD_g, TRAES3BF103500020CFD_g, TRAES3BF104400060CFD_g, TRAES3BF104500020CFD_g, TRAES3BF104900050CFD_g, TRAES3BF106700020CFD_g, TRAES3BF111600180CFD_g, TRAES3BF111700080CFD_g, TRAES3BF114300130CFD_g, TRAES3BF115000070CFD_g, TRAES3BF115500010CFD_g, TRAES3BF115600020CFD_g, TRAES3BF115600280CFD_g, TRAES3BF116200030CFD_g, TRAES3BF117100190CFD_g, TRAES3BF117500020CFD_g, TRAES3BF117900080CFD_g, TRAES3BF118300010CFD_g, TRAES3BF128500180CFD_g,
TRAES3BF136100030CFD_g, TRAES3BF136500030CFD_g, TRAES3BF136700080CFD_g, TRAES3BF138600020CFD_g, TRAES3BF146000010CFD_g, TRAES3BF151200020CFD_g, TRAES3BF151200030CFD_g, TRAES3BF151400010CFD_TG, TRAES3BF154100010CFD_g, TRAES3BF155600050CFD_TG, TRAES3BF159100010CFD_g, TRAES3BF167600020CFD_g, TRAES3BF168600010CFD_TG, TRAES3BF171500080CFD_g, TRAES3BF171700110CFD_g, TRAES3BF172200070CFD_g, TRAES3BF173100020CFD_g, TRAES3BF178200040CFD_g, TRAES3BF178800030CFD_g, TRAES3BF182400020CFD_g, TRAES3BF183000020CFD_g, TRAES3BF184200030CFD_g, TRAES3BF238600010CFD_g, TRAES3BF264600010CFD_g, TRAES3BF265100010CFD_g,
TRAES3BF275000020CFD_g, TRAES3BF276100090CFD_g, TRAES3BF276900020CFD_g, TRAES3BF279000140CFD_g, Traes_1AL_11AF18375, Traes_1AL_13D941112, Traes_1AL_14BFFD9EA, Traes_1AL_1A4360D8E, Traes_1AL_1D53DBDF3, Traes_1AL_1E07FA17E, Traes_1AL_25726E5E7, Traes_1AL_34404D5D8, Traes_1AL_429B0B989, Traes_1AL_45A9AD1EA, Traes_1AL_46B0DEDE0, Traes_1AL_48AA3F720, Traes_1AL_4BC2EC094, Traes_1AL_4F32E27EA, Traes_1AL_50A92A79C, Traes_1AL_60E5366B0, Traes_1AL_655CC891E, Traes_1AL_68F9D9453, Traes_1AL_6D7D639F3, Traes_1AL_6EB4D5217, Traes_1AL_6EB4D52171,
Traes_1AL_6F1907FF4, Traes_1AL_70BB09568, Traes_1AL_70C1B9872, Traes_1AL_73C8CD119, Traes_1AL_75166A6E7, Traes_1AL_77BAF092B, Traes_1AL_7B509569F, Traes_1AL_80ED86D17, Traes_1AL_834747574, Traes_1AL_8A49EE8A3, Traes_1AL_904F85D72, Traes_1AL_97A1E229C, Traes_1AL_999A02D6C, Traes_1AL_9C46DE741, Traes_1AL_A4933B641, Traes_1AL_A66798759, Traes_1AL_AE0622D50, Traes_1AL_B772875BD, Traes_1AL_BB3A0956F, Traes_1AL_C176529A3, Traes_1AL_C4FD07F1C, Traes_1AL_C7C412713, Traes_1AL_CE21D317D, Traes_1AL_D39C4F23A, Traes_1AL_E1217EB7D,
Traes_1AL_E1C5239F2, Traes_1AL_EBD7520D0, Traes_1AL_EE3FFF853, Traes_1AL_F400A3940, Traes_1AL_F437D84BE, Traes_1AL_F4F1F73DF, Traes_1AL_F52A80CEB, Traes_1AS_0626B3352, Traes_1AS_06ED54842, Traes_1AS_08A0A8A0E, Traes_1AS_1701F7F96, Traes_1AS_1C10F23F2, Traes_1AS_297BF7895, Traes_1AS_3610062CB, Traes_1AS_3CB5752AA, Traes_1AS_49B9E658F, Traes_1AS_4A9E433A7, Traes_1AS_4C784AA40, Traes_1AS_5BE74BBF2, Traes_1AS_5C2CBBC04, Traes_1AS_6AB692466, Traes_1AS_6C84785B3, Traes_1AS_6D50BD2D8, Traes_1AS_87BBA62F4, Traes_1AS_8DB13D926,
Traes_1AS_971BBFBD4, Traes_1AS_9B0AFF865, Traes_1AS_A3DCEEB591, Traes_1AS_B437C35BD, Traes_1AS_BC63C7840, Traes_1AS_C4DE5BC65, Traes_1AS_D2C38EEF3, Traes_1AS_E774FAB9E, Traes_1BL_04A637384, Traes_1BL_089AF23BF, Traes_1BL_0F3EC32CD, Traes_1BL_0FC423766, Traes_1BL_12E87565E, Traes_1BL_13E2A6068, Traes_1BL_14E83AF3E, Traes_1BL_1808FCF0D, Traes_1BL_1808FCF0D1, Traes_1BL_1939C6883, Traes_1BL_288E09DFA, Traes_1BL_2EDC5C26F, Traes_1BL_30C14A487, Traes_1BL_333C033D6, Traes_1BL_3701BC0C0, Traes_1BL_37FA9C770, Traes_1BL_405FE0DBA,
Traes_1BL_499D51589, Traes_1BL_4B5CC109F, Traes_1BL_555D3DF55, Traes_1BL_569B2BCB0, Traes_1BL_5AE63535D, Traes_1BL_627D564A9, Traes_1BL_68FE6F389, Traes_1BL_730B77AAC, Traes_1BL_7723BF17C, Traes_1BL_79D33BCB4, Traes_1BL_7F9006C51, Traes_1BL_81B6B493C, Traes_1BL_84EEAC5D5, Traes_1BL_893CD652A1, Traes_1BL_99E050616, Traes_1BL_A8F40C64A, Traes_1BL_B334830501, Traes_1BL_C393ED4EC, Traes_1BL_C435BB8C3, Traes_1BL_D13F0A12B, Traes_1BL_D902EC1E6, Traes_1BL_D9AD1E5B1, Traes_1BL_DD83F4D60, Traes_1BL_E0A8D41F4, Traes_1BS_257079082,
Traes_1BS_2E766829E, Traes_1BS_307AF1E47, Traes_1BS_3FEEE2A62, Traes_1BS_4E11D205D, Traes_1BS_6099E73AD, Traes_1BS_64FCD81A4, Traes_1BS_6C66127CA, Traes_1BS_870E90515, Traes_1BS_87F48901A, Traes_1BS_9AD3B3BE2, Traes_1BS_A43C87800, Traes_1BS_AD47D1583, Traes_1BS_B69C128C2, Traes_1BS_BBFD7314A, Traes_1BS_C6599EAB0, Traes_1BS_CE144DF81, Traes_1BS_E736A9E6B, Traes_1BS_ED5E8FBC8, Traes_1BS_FBFA1BC6D, Traes_1BS_FEA181281, Traes_1BS_FEE01077D, Traes_1DL_04FFC7E48, Traes_1DL_180492593, Traes_1DL_196132E94, Traes_1DL_29A1022CF,
Traes_1DL_447A9E446, Traes_1DL_563E64A4E, Traes_1DL_5784EAE59, Traes_1DL_914C55274, Traes_1DL_99F7F5129, Traes_1DL_9C07DF37D, Traes_1DL_A9A4CEDB1, Traes_1DL_AD0D15C32, Traes_1DL_B0C8FC11D1, Traes_1DL_B4B6F4BAC, Traes_1DL_B8588CF81, Traes_1DL_BFEB2D70A, Traes_1DL_D25CDC57D, Traes_1DL_D983C0B8C, Traes_1DL_EFDDF3BAA, Traes_1DL_F9430A525, Traes_1DS_0065FFFFF, Traes_1DS_059B70BED, Traes_1DS_1C8681426, Traes_1DS_1ECB1B875, Traes_1DS_248F1A4C2, Traes_1DS_387FADABB, Traes_1DS_3D2F70A22, Traes_1DS_406A54E1C, Traes_1DS_4C5192C92,
Traes_1DS_55DABFFD1, Traes_1DS_5D3ACE9A3, Traes_1DS_693F9D22D, Traes_1DS_69AD03EFF, Traes_1DS_723F2BE8F, Traes_1DS_77E2F32B0, Traes_1DS_89E48DFE21, Traes_1DS_A23800206, Traes_1DS_A3E684932, Traes_1DS_AB1601C1C, Traes_1DS_BF39DE1B4, Traes_1DS_C1D7139D7, Traes_1DS_D4FB403C4, Traes_1DS_E7D3B4F46, Traes_1DS_F6BDFABDF, Traes_2AL_02BEB30C5, Traes_2AL_0C169500B, Traes_2AL_0CFD876A9, Traes_2AL_0F6C79FDA, Traes_2AL_21B8CDF0E, Traes_2AL_266BC84F3, Traes_2AL_3808C9EC7, Traes_2AL_3970A615A, Traes_2AL_3AA00F161, Traes_2AL_3BB227400,
Traes_2AL_3FB37A3E7, Traes_2AL_408A7C38B, Traes_2AL_43491B9E0, Traes_2AL_43F33FEA2, Traes_2AL_44814E612, Traes_2AL_48ECB9482, Traes_2AL_5145D9E22, Traes_2AL_57C9471E6, Traes_2AL_5FDD274E2, Traes_2AL_637053DA0, Traes_2AL_64B73E3ED, Traes_2AL_6B9D969CE, Traes_2AL_729CB1040, Traes_2AL_7AD671B50, Traes_2AL_7C377C614, Traes_2AL_81CAF6C30, Traes_2AL_8E2F44BE6, Traes_2AL_9167575D9, Traes_2AL_9AD482C35, Traes_2AL_A1D5C3D71, Traes_2AL_A296CFC08, Traes_2AL_A621EC384, Traes_2AL_A8372C976, Traes_2AL_AA82F1ACF, Traes_2AL_B325711E2,
Traes_2AL_BF9D0132E, Traes_2AL_BFEF7FF92, Traes_2AL_C93FB1762, Traes_2AL_CCBFD2DDA, Traes_2AL_CDA5C4E63, Traes_2AL_D0C3751FD, Traes_2AL_D671D42E5, Traes_2AL_D822BED19, Traes_2AL_DB34A43DD, Traes_2AL_EE9222AC5, Traes_2AL_F04375CEE, Traes_2AL_FEA2EFD73, Traes_2AL_FF5CD5AD3, Traes_2AS_03F50010A, Traes_2AS_12C456936, Traes_2AS_17FD87DAD, Traes_2AS_2193EC16F, Traes_2AS_24B3B271E, Traes_2AS_266235910, Traes_2AS_27CF906B9, Traes_2AS_2AB795B42, Traes_2AS_2B7B29C05, Traes_2AS_2C3FC2736, Traes_2AS_2C93BAE62, Traes_2AS_31AE9EDB3,
Traes_2AS_4A6CB8128, Traes_2AS_4ABF31B89, Traes_2AS_510399D99, Traes_2AS_59AB40C70, Traes_2AS_5A0BCB6E0, Traes_2AS_5A8A369CB, Traes_2AS_60714BBEA, Traes_2AS_65AE95B94, Traes_2AS_6696D43C0, Traes_2AS_73971B9C1, Traes_2AS_7AE2FEA16, Traes_2AS_812F96267, Traes_2AS_9AEA9BDEA, Traes_2AS_A1DDC7BAC, Traes_2AS_C075AEE6C, Traes_2AS_C975FDB2C, Traes_2AS_CA4B6857D, Traes_2AS_D0B21BF981, Traes_2AS_D509B8CD6, Traes_2AS_DACEE353A, Traes_2AS_DB343687E, Traes_2AS_E5D8CD0FC, Traes_2BL_037BE3FB7, Traes_2BL_0CD946351, Traes_2BL_179D649F9,
Traes_2BL_181A8A126, Traes_2BL_1B2A85367, Traes_2BL_2C28188FF, Traes_2BL_2F1728CDC, Traes_2BL_301EE0DC7, Traes_2BL_311F780CC, Traes_2BL_3C513E536, Traes_2BL_3EDC425A7, Traes_2BL_4129560DC, Traes_2BL_428F2BF75, Traes_2BL_4B8B77E73, Traes_2BL_52E3659B0, Traes_2BL_57E9B803B, Traes_2BL_5D5DCD68E, Traes_2BL_621DAFE84, Traes_2BL_667FBD009, Traes_2BL_69E6AB6D1, Traes_2BL_6C7187FFD, Traes_2BL_7384CD642, Traes_2BL_76107858F, Traes_2BL_7CFF9C97A, Traes_2BL_86707B24C, Traes_2BL_91A9EFF4A, Traes_2BL_94804DAEE, Traes_2BL_95ECD7C24,
Traes_2BL_96CC519B7, Traes_2BL_A0BFA19F9, Traes_2BL_A566CCDE4, Traes_2BL_A60E22001, Traes_2BL_A61DD929F, Traes_2BL_BC1EDA50A, Traes_2BL_C313CAB22, Traes_2BL_C45E89102, Traes_2BL_C5A6B3291, Traes_2BL_C62875A68, Traes_2BL_CC24FA9A0, Traes_2BL_CCE8A9757, Traes_2BL_D01F71EAD, Traes_2BL_D14B887FC, Traes_2BL_D80441793, Traes_2BL_D90CBBD96, Traes_2BL_D9582E4AC, Traes_2BL_DFF454BB8, Traes_2BL_E0E0A1EEC, Traes_2BL_E3222439E, Traes_2BL_EBBCD9AC4, Traes_2BL_ECE3DE61B, Traes_2BL_EF53DC3FD, Traes_2BL_F0E3CD6D2, Traes_2BL_F30DEAE7A,
Traes_2BL_F49E62B6E, Traes_2BL_F7D351478, Traes_2BL_FC0F8A3DC, Traes_2BL_FDC05871A, Traes_2BL_FEE456938, Traes_2BS_04BA95639, Traes_2BS_069C173B6, Traes_2BS_0FA5E53AD, Traes_2BS_132B5028B, Traes_2BS_14B59AD19, Traes_2BS_15DB0F896, Traes_2BS_1BDF33897, Traes_2BS_1FC49D5E5, Traes_2BS_2453C5E6B, Traes_2BS_36C1C73A6, Traes_2BS_437A99FA8, Traes_2BS_44D3D69D5, Traes_2BS_4DD94A731, Traes_2BS_51A5E656A, Traes_2BS_582108B07, Traes_2BS_58E7D5315, Traes_2BS_5A45D68C2, Traes_2BS_6CBC3A542, Traes_2BS_6DB302A2C, Traes_2BS_795AA5CD1,
Traes_2BS_80CC51D52, Traes_2BS_823DC8649, Traes_2BS_8A40B568C, Traes_2BS_8B4CB340F, Traes_2BS_8D4C0F27A, Traes_2BS_977BBDF0E, Traes_2BS_A4DB2F5FF, Traes_2BS_A6CF5D121, Traes_2BS_AEB23633E, Traes_2BS_B222598CE, Traes_2BS_B92912C3F, Traes_2BS_C02C5A463, Traes_2BS_C527278E9, Traes_2BS_C6941CC6A, Traes_2BS_C6941CC6A1, Traes_2BS_C6E319077, Traes_2BS_D003930AA, Traes_2BS_D02FBEFB5, Traes_2BS_D3D9744F4, Traes_2BS_DB0DD3A45, Traes_2BS_E3902D22F, Traes_2BS_EE56B3887, Traes_2BS_F64C6641B, Traes_2BS_F8E4950FA, Traes_2BS_FD347E716,
Traes_2DL_090C14E29, Traes_2DL_0C5C34696, Traes_2DL_0FC1C6597, Traes_2DL_12A2C7A7A, Traes_2DL_1618AFB49, Traes_2DL_1CF6D0B32, Traes_2DL_20E285C35, Traes_2DL_21505C158, Traes_2DL_2641A5662, Traes_2DL_281F2948F, Traes_2DL_29EC150F2, Traes_2DL_2A7F4D87B, Traes_2DL_2A7F4D87B1, Traes_2DL_3206BE2E31, Traes_2DL_41529F1CF, Traes_2DL_474460904, Traes_2DL_5272D16C6, Traes_2DL_578B02FA4, Traes_2DL_7865F8015, Traes_2DL_793ADC957, Traes_2DL_7B0056729, Traes_2DL_7FA15081B, Traes_2DL_8AC61BC73, Traes_2DL_983FF0B63, Traes_2DL_A1EE4F6EA,
Traes_2DL_A381337F4, Traes_2DL_AEE3FBCED, Traes_2DL_B32203C91, Traes_2DL_C09836E90, Traes_2DL_CCACAED41, Traes_2DL_CCD1F87A5, Traes_2DL_DCD7B13A8, Traes_2DL_E10FBC488, Traes_2DL_E459548B51, Traes_2DS_00E5C6128, Traes_2DS_0CEA664A3, Traes_2DS_11AA875931, Traes_2DS_15F7BEA6F, Traes_2DS_212281E7A, Traes_2DS_30A56657D, Traes_2DS_361FA5A12, Traes_2DS_3AB99E493, Traes_2DS_3B4535629, Traes_2DS_508DC9C66, Traes_2DS_52DFCEB72, Traes_2DS_64F37A63E, Traes_2DS_6553FB0E2, Traes_2DS_724FFE15E, Traes_2DS_7478A1CD1, Traes_2DS_7DAA4A239,
Traes_2DS_828BE40B5, Traes_2DS_944C0AC10, Traes_2DS_9C45FDF49, Traes_2DS_9C45FDF491, Traes_2DS_A8B6703C5, Traes_2DS_A9BB95167, Traes_2DS_EDCBCE9EC, Traes_2DS_FB695B917, Traes_2DS_FE62DB7F5, Traes_2DS_FF6CC8441, Traes_3AL_0BCECB913, Traes_3AL_135846A82, Traes_3AL_2975257C3, Traes_3AL_31537DF71, Traes_3AL_416AB0A5B, Traes_3AL_63E53F065, Traes_3AL_723E36E27, Traes_3AL_73556A6EF, Traes_3AL_A191F70D3, Traes_3AL_A473E9B79, Traes_3AL_A60955C82, Traes_3AL_AB4172712, Traes_3AL_B750F376D, Traes_3AL_C9BE049B7, Traes_3AL_D56D8DC9B
